Glutathione biosynthesis in Marinobacter panjinensis

Class: Sulfur metabolism. Proteins placed by automatic annotation (unreviewed entries).

Sub-pathway: glutathione from L-cysteine and L-glutamate
Step 1 of 2: glutamate--cysteine ligase (EC 6.3.2.2). Genes: gshA (FDP08_15600, A0A4U6RA58)
  L-cysteine + L-glutamate + ATP = gamma-L-glutamyl-L-cysteine + ADP + phosphate + H(+) [RHEA:13285]
Step 2 of 2: glutathione synthase (EC 6.3.2.3). Genes: gshB (FDP08_11850, A0A4U6R5D7)
  gamma-L-glutamyl-L-cysteine + glycine + ATP = glutathione + ADP + phosphate + H(+) [RHEA:13557]
